Ether lipid biosynthesis in Coturnix japonica

Class: Glycerolipid metabolism. Proteins placed by automatic annotation (unreviewed entries).

Member: alkylglycerone-phosphate synthase (EC 2.5.1.26). Genes: AGPS (A0A8C2U5F2)
  a long chain fatty alcohol + a 1-acylglycerone 3-phosphate = a 1-O-alkylglycerone 3-phosphate + a long-chain fatty acid + H(+) [RHEA:36171]
  1-hexadecanoylglycerone 3-phosphate + hexadecan-1-ol = 1-O-hexadecylglycerone 3-phosphate + hexadecanoate + H(+) [RHEA:40659]
  1-hexadecanoylglycerone 3-phosphate + a long-chain fatty acid = a 1-acylglycerone 3-phosphate + hexadecanoate [RHEA:40727]
